DTTP biosynthesis in Acinetobacter populi

Class: Pyrimidine metabolism. Proteins placed by automatic annotation (unreviewed entries).

Member: thymidylate synthase (EC 2.1.1.45). Genes: thyA (CAP51_03000, A0A1Z9Z2B2)
  dUMP + (6R)-5,10-methylene-5,6,7,8-tetrahydrofolate = 7,8-dihydrofolate + dTMP [RHEA:12104]
